Nucleotide excision repair - Fusobacterium pseudoperiodonticum
KEGG pathway fpd03420
Organism: Fusobacterium pseudoperiodonticum (Prokaryotes > Bacteria > Fusobacteriota > Fusobacterium)
Genes are placed on KEGG's reference pathway by orthology. The organism may not use every step.
Class: Genetic Information Processing > Replication and repair

[Genes]
* CTM68_05235: transcription-repair coupling factor [K03723; EC 5.6.2.4]
* CTM68_03085: excinuclease ABC subunit
* CTM68_10530: excinuclease ABC subunit
* CTM68_09415: excinuclease ABC subunit
